Organism: Noviherbaspirillum autotrophicum. Proteins placed by automatic annotation (unreviewed entries).

Sub-pathway: L-histidine from 5-phospho-alpha-D-ribose 1-diphosphate
Step 1 of 9: ATP phosphoribosyltransferase (EC 2.4.2.17). Genes: hisG (TSA66_05140, A0A0C2BGG9)
  1-(5-phospho-beta-D-ribosyl)-ATP + diphosphate = 5-phospho-alpha-D-ribose 1-diphosphate + ATP [RHEA:18473]
Step 2 of 9: phosphoribosyl-ATP diphosphatase (EC 3.6.1.31). Genes: hisE (TSA66_05185, A0A0C2BK14)
  1-(5-phospho-beta-D-ribosyl)-ATP + H2O = 1-(5-phospho-beta-D-ribosyl)-5'-AMP + diphosphate + H(+) [RHEA:22828]
Step 3 of 9: phosphoribosyl-AMP cyclohydrolase (EC 3.5.4.19); phosphoribosyl-ATP diphosphatase (EC 3.6.1.31). Genes: hisI (TSA66_05180, A0A0C1XZX7)
  1-(5-phospho-beta-D-ribosyl)-5'-AMP + H2O = 1-(5-phospho-beta-D-ribosyl)-5-[(5-phospho-beta-D-ribosylamino)methylideneamino]imidazole-4-carboxamide [RHEA:20049]
  1-(5-phospho-beta-D-ribosyl)-ATP + H2O = 1-(5-phospho-beta-D-ribosyl)-5'-AMP + diphosphate + H(+) [RHEA:22828]
Step 4 of 9: 1-(5-phosphoribosyl)-5-[(5-phosphoribosylamino)methylideneamino]imidazole-4-carboxamide isomerase (EC 5.3.1.16). Genes: hisA (TSA66_05170, A0A0C2BQM5)
  1-(5-phospho-beta-D-ribosyl)-5-[(5-phospho-beta-D-ribosylamino)methylideneamino]imidazole-4-carboxamide = 5-[(5-phospho-1-deoxy-D-ribulos-1-ylimino)methylamino]-1-(5-phospho-beta-D-ribosyl)imidazole-4-carboxamide [RHEA:15469]
Step 5 of 9: imidazole glycerol-phosphate synthase (EC 4.3.2.10). Genes: hisF (TSA66_05175, A0A0C1YIM5)
  5-[(5-phospho-1-deoxy-D-ribulos-1-ylimino)methylamino]-1-(5-phospho-beta-D-ribosyl)imidazole-4-carboxamide + L-glutamine = D-erythro-1-(imidazol-4-yl)glycerol 3-phosphate + 5-amino-1-(5-phospho-beta-D-ribosyl)imidazole-4-carboxamide + L-glutamate + H(+) [RHEA:24793]
Step 5 of 9: imidazole glycerol-phosphate synthase (EC 4.3.2.10); glutaminase (EC 3.5.1.2). Genes: hisH (TSA66_05165, A0A0C2BGH6)
  5-[(5-phospho-1-deoxy-D-ribulos-1-ylimino)methylamino]-1-(5-phospho-beta-D-ribosyl)imidazole-4-carboxamide + L-glutamine = D-erythro-1-(imidazol-4-yl)glycerol 3-phosphate + 5-amino-1-(5-phospho-beta-D-ribosyl)imidazole-4-carboxamide + L-glutamate + H(+) [RHEA:24793]
  L-glutamine + H2O = L-glutamate + NH4(+) [RHEA:15889]
Step 6 of 9: imidazoleglycerol-phosphate dehydratase (EC 4.2.1.19). Genes: hisB (TSA66_05160, A0A0C2BK09)
  D-erythro-1-(imidazol-4-yl)glycerol 3-phosphate = 3-(imidazol-4-yl)-2-oxopropyl phosphate + H2O [RHEA:11040]
Step 7 of 9: histidinol-phosphate transaminase (EC 2.6.1.9). Genes: hisC (TSA66_05155, A0A0C1XZX0), hisC (TSA66_00800, A0A0C1Y4P6), hisC (TSA66_21990, A0A0C1Y7P8)
  L-histidinol phosphate + 2-oxoglutarate = 3-(imidazol-4-yl)-2-oxopropyl phosphate + L-glutamate [RHEA:23744]
Step 9 of 9: histidinol dehydrogenase (EC 1.1.1.23). Genes: hisD (TSA66_05145, A0A0C2BQL8)
  L-histidinol + 2 NAD(+) + H2O = L-histidine + 2 NADH + 3 H(+) [RHEA:20641]

Not placed at a step:
Other members. Genes: hisZ (TSA66_19020, A0A0C2BMH1)

Pathway: L-histidine biosynthesis (amino-acid biosynthesis) in Noviherbaspirillum autotrophicum.
